UDP-α-D-xylose biosynthesis

Organism: Solanum pennellii
Source: SpennelliiCyc enzyme list, placed on PMN pathways by enzyme name (computationally predicted pathway/genome database)

Steps:
[UDP-α-D-glucuronate biosynthesis (from UDP-glucose)]
1. UDP-α-D-glucose + H2O + 2 NAD+ => UDP-α-D-glucuronate + 2 NADH + 3 H+ (EC 1.1.1.22; UGD-RXN)
   enzyme: UDP-glucose 6-dehydrogenase, encoded by Sopen12g026930, Sopen02g016270, Sopen02g033400, Sopen03g034390, Sopen06g026840
2. UDP-α-D-glucuronate + H+ => UDP-α-D-xylose + CO2 (EC 4.1.1.35; UDP-GLUCURONATE-DECARBOXYLASE-RXN)
   enzyme: UDP-xylose synthase, encoded by Sopen06g031080, Sopen12g034150, Sopen09g001400, Sopen09g001440, Sopen09g001700, Sopen09g029930, Sopen09g029940, Sopen04g005590, Sopen10g035300, Sopen01g004930, Sopen01g028320, Sopen11g025920, Sopen11g026460, Sopen05g033070

Genes (19): Sopen12g026930, Sopen02g016270, Sopen02g033400, Sopen03g034390, Sopen06g026840, Sopen06g031080, Sopen12g034150, Sopen09g001400, Sopen09g001440, Sopen09g001700, Sopen09g029930, Sopen09g029940, Sopen04g005590, Sopen10g035300, Sopen01g004930, Sopen01g028320, Sopen11g025920, Sopen11g026460, Sopen05g033070

Identifier: PWY-4821
Synonyms: UDP-xylose biosynthesis; UDP-D-xylose biosynthesis
Pathway class: UDP-sugar Biosynthesis
Part of: UDP-sugars interconversion
Sub-pathways: UDP-α-D-glucuronate biosynthesis (from UDP-glucose)
Linked pathways: UDP-α-D-glucose -> UDP-α-D-glucose biosynthesis I
Evidence in the reference record: computational

Summary (from the reference record of this pathway):
General Information: UDP-xylose (UDP-Xyl) is a nucleotide sugar involved in the synthesis of diverse plant cell wall hemicellulose (xyloglucan, xylan) and minor plant metabolites. Moreover, UDP-Xyl is required for the synthesis of glycoproteins, animal proteoglycans and fungal polysaccharides (for review see [PMID 12481102]). This Pathway in Plants: In plants, the biosynthesis of UDP-Xyl occurs both in the cytosol and in membrane-bound compartments. The major biosynthesis route occurs through the conversion of UDP-glucose (UDP-Glc). This conversion involves two enzymatic steps: the oxidation of UDP-Glc to UDP-glucuronate (UDP-GlcA) by a UDP-Glc dehydrogenase and the subsequent decarboxylation to UDP-Xyl by a UDP-GlcA decarboxylase. Regulation of these enzymes is important in understanding the partitioning of carbon into hemicellulose away from starch, sucrose and cellulose, which are irreversible processes. Biochemical evidence suggests that the timing of expression of UDP-Glc dehydrogenase and to some extent that of UDP-GlcA decarboxylase may control the flux of carbon into hemicellulose in vascular differentiating tissues. Key Notes on the Enzymes: In plants, two different types of UDP-Glc dehydrogenases have been identified so far: the first type, exemplified by the UDP-Glc dehydrogenase isolated from soybean nodules [PMID 8938413], has a unique catalytic activity towards UDP-Glc (EC 1.1.1.22); the second type exemplified by the mammalian-like tobacco dehydrogenase [PMID 15821883] has dual dehydrogenase activities towards UDP-Glc (EC 1.1.1.22) and ethanol (EC 1.1.1.1). Similarly, biochemical analysis of UDP-glucuronate decarboxylases suggests that this enzyme may come in different forms [PMID 15821883].
